One subsystem of Path2Models BMID000000140257, a genome-scale metabolic model of Oryzias latipes: 44 reactions and 50 genes.
The model assigns no subsystems; reactions are grouped by the KEGG pathway of their KEGG reaction, so a group may be only a fragment of its pathway. Arrows are two-way because the pipeline did not curate directions.

1. UDP-glucose:NAD+ 6-oxidoreductase, EC 1.1.1.22
   H2O + UDP-D-glucose(2-) + 2 NAD(+) <-> 3 H(+) + 2 NADH(2-) + UDP-alpha-D-glucuronate(3-)  (intracellular)
   Genes: LOC101166190

2. NADH:ferricytochrome-b5 oxidoreductase, EC 1.6.2.2
   2 ferrocytochrome b5 + NAD(+) <-> NADH(2-) + 2 ferricytochrome b5  (intracellular)
   Genes: cyb5r2

3. UDP-D-glucuronate carboxy-lyase (UDP-D-xylose-forming), EC 4.1.1.35
   H(+) + UDP-alpha-D-glucuronate(3-) <-> CO(2) + UDP-alpha-D-xylose  (intracellular)
   Genes: uxs1

4. ATP:D-glucuronate 1-phosphotransferase, EC 2.7.1.43
   H(+) + 1-phosphonato-alpha-D-glucuronate(3-) + ADP <-> D-glucopyranuronate + ATP  (intracellular)
   Genes: gkup

5. GTP:beta-L-fucose-1-phosphate guanylyltransferase, EC 2.7.7.30
   H(+) + beta-L-fucose 1-phosphate(2-) + GTP <-> diphosphate(3-) + GDP-beta-L-fucose(2-)  (intracellular)
   Genes: fpgt

6. GDP-L-fucose:NADP+ 4-oxidoreductase (3,5-epimerizing), EC 1.1.1.271
   H(+) + GDP-4-dehydro-6-deoxy-alpha-D-mannose(2-) + NADPH <-> GDP-beta-L-fucose(2-) + NADP(+)  (intracellular)
   Genes: LOC101160059

7. UTP:alpha-D-glucose-1-phosphate uridylyltransferase, EC 2.7.7.9
   H(+) + diphosphate(3-) + UDP-D-glucose(2-) <-> H(+) + UTP (3-) + alpha-D-glucose 1-phosphate(2-)  (intracellular)
   Genes: ugp2b or LOC101169415

8. alpha-D-Glucose 1-phosphate 1,6-phosphomutase, EC 5.4.2.10, 5.4.2.2, 5.4.2.5, 5.4.2.6, 5.4.2.8
   alpha-D-glucose 6-phosphate(2-) <-> alpha-D-glucose 1-phosphate(2-)  (intracellular)
   Genes: LOC101164775 or pgm1

9. UDP-glucose:alpha-D-galactose-1-phosphate uridylyltransferase, EC 2.7.7.12
   alpha-D-galactose 1-phosphate(2-) + UDP-D-glucose(2-) <-> alpha-D-glucose 1-phosphate(2-) + UDP-alpha-D-galactose  (intracellular)
   Genes: galt

10. UDP-glucose 4-epimerase, EC 5.1.3.2
   UDP-D-glucose(2-) <-> UDP-alpha-D-galactose  (intracellular)
   Genes: gale

11. UTP:alpha-D-galactose-1-phosphate uridylyltransferase, EC 2.7.7.10
   H(+) + diphosphate(3-) + UDP-alpha-D-galactose <-> H(+) + UTP (3-) + alpha-D-galactose 1-phosphate(2-)  (intracellular)
   Genes: galt

12. ATP:D-galactose 1-phosphotransferase, EC 2.7.1.6
   H(+) + alpha-D-galactose 1-phosphate(2-) + ADP <-> ATP + D-galactopyranose  (intracellular)
   Genes: galk1 or galk2

13. UTP:N-acetyl-alpha-D-glucosamine-1-phosphate uridylyltransferase, EC 2.7.7.23
   H(+) + diphosphate(3-) + UDP-N-acetyl-alpha-D-glucosamine(2-) <-> H(+) + UTP (3-) + N-acetyl-alpha-D-glucosamine 1-phosphate(2-)  (intracellular)
   Genes: uap1 or uap1l1

14. N-Acetyl-D-glucosamine 1-phosphate 1,6-phosphomutase, EC 5.4.2.3
   N-acetyl-D-glucosamine 6-phosphate <-> N-acetyl-alpha-D-glucosamine 1-phosphate(2-)  (intracellular)
   Genes: pgm3

15. GTP:alpha-D-mannose-1-phosphate guanylyltransferase, EC 2.7.7.13
   H(+) + GTP + alpha-D-mannose 1-phosphate(2-) <-> diphosphate(3-) + GDP-alpha-D-mannose  (intracellular)
   Genes: gmppaa or gmppb

16. GDP-mannose 4,6-hydro-lyase (GDP-4-dehydro-6-deoxy-D-mannose-forming), EC 4.2.1.47
   H2O + GDP-4-dehydro-6-deoxy-alpha-D-mannose(2-) <-> GDP-alpha-D-mannose  (intracellular)
   Genes: gmds

17. GDP:D-mannose-1-phosphate guanylyltransferase, EC 2.7.7.22
   H(+) + GDP-alpha-D-mannose + phosphate <-> H(+) + GDP(2-) + alpha-D-mannose 1-phosphate(2-)  (intracellular)
   Genes: gmppaa or gmppb

18. D-mannose 6-phosphate 1,6-phosphomutase, EC 5.4.2.8
   alpha-D-mannose 1-phosphate(2-) <-> D-mannopyranose 6-phosphate(2-)  (intracellular)
   Genes: pmm2 or pmm1

19. ATP:D-mannose 6-phosphotransferase, EC 2.7.1.1, 2.7.1.7
   H(+) + D-mannopyranose 6-phosphate(2-) + ADP <-> D-mannopyranose + ATP  (intracellular)
   Genes: LOC101157032 or hk2

20. Protein-N(pai)-phosphohistidine:sugar N(pai)-phosphotransferase, EC 2.7.1.69
   2 H(+) + D-mannopyranose 6-phosphate(2-) + Protein histidine <-> D-mannopyranose + Protein N(pi)-phospho-L-histidine  (intracellular)
   Genes: LOC101157032 or hk2

21. D-mannose-6-phosphate aldose-ketose-isomerase, EC 5.3.1.8
   beta-D-fructofuranose 6-phosphate(2-) <-> D-mannopyranose 6-phosphate(2-)  (intracellular)
   Genes: mpi

22. CTP:N-acetylneuraminate cytidylyltransferase, EC 2.7.7.43
   H(+) + diphosphate(3-) + CMP-N-acetyl-beta-neuraminate <-> N-acetylneuraminate + CTP(3-)  (intracellular)
   Genes: cmasa

23. N-Acetylneuraminate 9-phosphate phosphohydrolase, EC 3.1.3.29
   H2O + N-acetylneuraminate-9-phosphate <-> N-acetylneuraminate + phosphate  (intracellular)
   Genes: nanp

24. phosphoenolpyruvate:N-acetyl-D-mannosamine C-(1-carboxyvinyl)transferase (phosphate-hydrolysing, 2-carboxy-2-oxoethyl-forming), EC 2.5.1.56, 4.1.3.19
   H2O + N-acetyl-alpha-D-mannosamine + phosphoenolpyruvate <-> N-acetylneuraminate + phosphate  (intracellular)
   Genes: nansa

25. D-Mannitol:NAD+ 2-oxidoreductase, EC 4.1.3.3
   pyruvate + N-acetyl-alpha-D-mannosamine <-> N-acetylneuraminate  (intracellular)
   Genes: npl

26. CTP:N-glycoloylneuraminate cytidylyltransferase, EC 2.7.7.43
   H(+) + diphosphate(3-) + CMP-N-glycoloyl-beta-neuraminate(2-) <-> N-glycoloylneuraminate + CTP(3-)  (intracellular)
   Genes: cmasa

27. ATP:6-deoxy-L-galactose 1-phosphotransferase, EC 2.7.1.52
   H(+) + beta-L-fucose 1-phosphate(2-) + ADP <-> ATP + L-fucose  (intracellular)
   Genes: fcsk

28. D-Mannitol:NAD+ 2-oxidoreductase, EC 2.7.1.59
   H(+) + N-acetyl-D-glucosamine 6-phosphate + ADP <-> N-acetyl-D-glucosamine + ATP  (intracellular)
   Genes: nagk

29. D-Mannitol:NAD+ 2-oxidoreductase, EC 5.-.-.-, 5.1.3.8
   N-acetyl-alpha-D-mannosamine <-> N-acetyl-D-glucosamine  (intracellular)
   Genes: renbp

30. chitobiose N-acetylglucosaminohydrolase, EC 3.2.1.52
   N,N'-diacetylchitobiose + H2O <-> 2 N-acetyl-D-glucosamine  (intracellular)
   Genes: hexb or hexa

31. D-Mannitol:NAD+ 2-oxidoreductase, EC 3.2.1.14
   H2O + chitin <-> N-acetyl-D-glucosamine + chitin  (intracellular)
   Genes: LOC101159095 or LOC101163739

32. [1,4-(N-Acetyl-beta-D-glucosaminyl)]n glycanohydrolase, EC 3.2.1.14
   H2O + chitin <-> N-acetyl-D-glucosaminide + chitin  (intracellular)
   Genes: LOC101159095 or LOC101163739

33. UDP-N-acetyl-D-glucosamine 2-epimerase, EC 3.2.1.-, 3.2.1.183, 5.1.3.14
   H2O + UDP-N-acetyl-alpha-D-glucosamine(2-) <-> H(+) + UDP + N-acetyl-alpha-D-mannosamine  (intracellular)
   Genes: gne

34. ATP:N-acyl-D-mannosamine 6-phosphotransferase, EC 2.7.1.59, 2.7.1.60
   H(+) + N-acetyl-D-mannosamine-6-phosphate + ADP <-> ATP + N-acetyl-alpha-D-mannosamine  (intracellular)
   Genes: gne

35. phosphoenolpyruvate:N-acetyl-D-mannosamine-6-phosphate C-(1-carboxyvinyl)transferase (phosphate-hydrolysing, 2-carboxy-2-oxoethyl-forming), EC 2.5.1.56, 2.5.1.57
   N-acetyl-D-mannosamine-6-phosphate + H2O + phosphoenolpyruvate <-> N-acetylneuraminate-9-phosphate + phosphate  (intracellular)
   Genes: nansa

36. N-Acetyl-D-glucosamine-6-phosphate amidohydrolase, EC 3.5.1.25
   H2O + N-acetyl-D-glucosamine 6-phosphate <-> acetate + 2-ammonio-2-deoxy-D-glucopyranose 6-phosphate(1-)  (intracellular)
   Genes: amdhd2

37. L-glutamine:D-fructose-6-phosphate isomerase (deaminating), EC 2.6.1.16
   L-glutamine zwitterion + beta-D-fructofuranose 6-phosphate(2-) <-> 2-ammonio-2-deoxy-D-glucopyranose 6-phosphate(1-) + L-glutamate  (intracellular)
   Genes: gfpt2 or gfpt1 or gnpda1

38. D-glucosamine-6-phosphate aminohydrolase (ketol isomerizing), EC 3.5.99.6
   H2O + 2-ammonio-2-deoxy-D-glucopyranose 6-phosphate(1-) <-> NH4(+) + beta-D-fructofuranose 6-phosphate(2-)  (intracellular)
   Genes: gnpda1 or gfpt2 or gfpt1

39. alpha-D-Glucose 6-phosphate ketol-isomerase, EC 5.3.1.9
   beta-D-fructofuranose 6-phosphate(2-) <-> alpha-D-glucose 6-phosphate(2-)  (intracellular)
   Genes: gpib or gpia

40. ATP:alpha-D-glucose 6-phosphotransferase, EC 2.7.1.1, 2.7.1.2
   H(+) + alpha-D-glucose 6-phosphate(2-) + ADP <-> ATP + alpha-D-glucose  (intracellular)
   Genes: gck or LOC101157032 or hk2 or LOC101156928 or adpgk or adpgk2 or g6pc1a.2 or g6pc1a.1

41. Polyphosphate:D-glucose 6-phosphotransferase, EC 2.7.1.63
   an oligophosphate + alpha-D-glucose <-> an oligophosphate + alpha-D-glucose 6-phosphate(2-)  (intracellular)
   Genes: LOC101156928 or LOC101157032 or adpgk or adpgk2 or hk2 or gck or g6pc1a.2 or g6pc1a.1

42. ATP:D-fructose 6-phosphotransferase, EC 2.7.1.1, 2.7.1.4
   H(+) + ADP + beta-D-fructofuranose 6-phosphate(2-) <-> beta-D-fructofuranose + ATP  (intracellular)
   Genes: LOC101157032 or hk2

43. acetyl-CoA:D-glucosamine-6-phosphate N-acetyltransferase, EC 2.3.1.4
   H(+) + CoA + N-acetyl-D-glucosamine 6-phosphate <-> acetyl-CoA(4-) + 2-ammonio-2-deoxy-D-glucopyranose 6-phosphate(1-)  (intracellular)
   Genes: gnpnat1

44. ATP:D-glucosamine 6-phosphotransferase, EC 2.7.1.1, 2.7.1.59, 2.7.1.8
   H(+) + 2-ammonio-2-deoxy-D-glucopyranose 6-phosphate(1-) + ADP <-> ATP + 2-ammonio-2-deoxy-D-glucopyranose  (intracellular)
   Genes: LOC101157032 or hk2

Genes: gpib, gpia, LOC101164775, pgm1, gck, LOC101157032, hk2, LOC101156928, adpgk, adpgk2, g6pc1a.2, g6pc1a.1, ugp2b, LOC101169415, LOC101166190, gkup, mpi, pmm2, pmm1, fpgt, LOC101160059, gmds, gmppaa, gmppb, fcsk, gale, galt, galk1, galk2, gfpt2, gfpt1, gnpda1, uxs1, nagk, pgm3, uap1, uap1l1, gne, nansa, nanp, cmasa, amdhd2, gnpnat1, cyb5r2, renbp, hexb, hexa, LOC101159095, LOC101163739, npl

Subsystem: Amino sugar and nucleotide sugar metabolism